Organism: Desulfonauticus submarinus. Proteins placed by automatic annotation (unreviewed entries).

Sub-pathway: AMP from IMP
Step 1 of 2: adenylosuccinate synthase (EC 6.3.4.4). Genes: purA (SAMN04488516_10629, A0A1H0DWI9)
  IMP + L-aspartate + GTP = N(6)-(1,2-dicarboxyethyl)-AMP + GDP + phosphate + 2 H(+) [RHEA:15753]
Step 2 of 2: adenylosuccinate lyase (EC 4.3.2.2). Genes: SAMN04488516_102172 (A0A1H0BHX3)
  (2S)-2-[5-amino-1-(5-phospho-beta-D-ribosyl)imidazole-4-carboxamido]succinate = 5-amino-1-(5-phospho-beta-D-ribosyl)imidazole-4-carboxamide + fumarate [RHEA:23920]
  N(6)-(1,2-dicarboxyethyl)-AMP = fumarate + AMP [RHEA:16853]

Pathway: AMP biosynthesis via de novo pathway (purine metabolism) in Desulfonauticus submarinus.
